Nucleotide metabolism > purines > salvage pathway
Avicennia marina, MapMan bin assignment (PLAZA 5.0)

Identifier: 6.1.3
Parent bin: Nucleotide metabolism > purines
Child terms with annotated genes: Nucleotide metabolism > purines > salvage pathway > adenine phosphoribosyltransferase (6); Nucleotide metabolism > purines > salvage pathway > adenosine kinase (1)

Nucleotide metabolism > purines > salvage pathway > adenine phosphoribosyltransferase (6):
- MSTRG.11146
- MSTRG.1939
- MSTRG.22225
- MSTRG.22751
- MSTRG.24370
- MSTRG.4704

Nucleotide metabolism > purines > salvage pathway > adenosine kinase (1):
MSTRG.26702
